Pathway: Virion - Hepatitis viruses - Acanthamoeba castellanii
KEGG pathway acan03272
Organism: Acanthamoeba castellanii (Eukaryotes > Protists > Amoebozoa > Acanthamoeba)
Genes are placed on KEGG's reference pathway by orthology. The organism may not use every step.
Class: Genetic Information Processing > Information processing in viruses

Genes
- ACA1_092820: dipeptidyl peptidase [K01278; EC 3.4.14.5]
- ACA1_040840: programmed cell death 6 interacting protein, putative [K12200]
- ACA1_132870: chromatin modifying protein 1b, putative [K12197]
- ACA1_063700: Vacuolarsorting protein SNF7, putative [K12194]
- ACA1_391520: SNF7 family protein [K15053]
- ACA1_071690: vacuolar protein sorting factor 4, putative [K12196]
- ACA1_392150: ATPase, AAA domain containing protein [K12196]
- ACA1_070580: Vps23 domain containing protein [K12183]
- ACA1_377960: hypothetical protein [K12183]
